Organism: Brassica rapa
Source: MapMan bin assignment (PLAZA 5.0)

Deadenylase component (4):
BraA04t15980Z, BraA07t30063Z, BraA07t30065Z, BraA09t40556Z

Deadenylase component CAF1 (4):
BraA03t10376Z, BraA06t25300Z, BraA02t05646Z, BraA10t43935Z

Scaffold component NOT1 (4):
BraA09t35680Z, BraA09t42277Z, BraA10t42293Z, BraA07t29805Z

Component NOT2 (4):
BraA02t05774Z, BraA03t10467Z, BraA06t23699Z, BraA08t35450Z

Component NOT3/5 (2):
BraA03t10195Z, BraA10t44192Z

Component NOT4 (5):
BraA03t10447Z, BraA04t17728Z, BraA06t25220Z, BraA07t29615Z, BraA08t33074Z

MapMan bin: RNA processing > RNA surveillance > mRNA deadenylation-dependent decay > mRNA deadenylation > CCR4-NOT complex
Identifier: 16.4.2.1.2
Parent bin: RNA processing > RNA surveillance > mRNA deadenylation-dependent decay > mRNA deadenylation
Child terms with annotated genes: RNA processing > RNA surveillance > mRNA deadenylation-dependent decay > mRNA deadenylation > CCR4-NOT complex > deadenylase component CCR4 (4); RNA processing > RNA surveillance > mRNA deadenylation-dependent decay > mRNA deadenylation > CCR4-NOT complex > deadenylase component CAF1 (4); RNA processing > RNA surveillance > mRNA deadenylation-dependent decay > mRNA deadenylation > CCR4-NOT complex > scaffold component NOT1 (4); RNA processing > RNA surveillance > mRNA deadenylation-dependent decay > mRNA deadenylation > CCR4-NOT complex > component NOT2 (4); RNA processing > RNA surveillance > mRNA deadenylation-dependent decay > mRNA deadenylation > CCR4-NOT complex > component NOT3/5 (2); RNA processing > RNA surveillance > mRNA deadenylation-dependent decay > mRNA deadenylation > CCR4-NOT complex > component NOT4 (5)
